Organism: Mus musculus (translated from human by orthology)

Regulation collected from pathway and interaction resources:
1. Stk11 (Serine/threonine-protein kinase STK11) activates [this gene product] [BEL-Large-Corpus, PhosphoNetworks, PhosphoSite, REACH, SIGNOR, Sparser, Wang, dbPTM, iPTMnet, phosphoELM; PMID 14976552, 18946175, 31233505, 32020874, 33588892, 18348280]
2. [this gene product] ([this gene product]) acts on [this gene product] [NetPath, dbPTM, iPTMnet; PMID 18725536, 18348280]
3. Atm (Serine-protein kinase ATM) acts on [this gene product] [SPIKE; PMID 17525332]
4. Camk1 (Calcium/calmodulin-dependent protein kinase type 1) acts on [this gene product] [Sparser, iPTMnet; PMID 33861845]
5. Gsk3b (Glycogen synthase kinase-3 beta) activates [this gene product] [REACH, RLIMS-P, SIGNOR, Sparser, iPTMnet; PMID 18348280]
6. Signalling regulators without a cited paper, each activates [this gene product]: Mapk14 [PhosphoNetworks, Wang]; Tgfb1 [Wang]
7. Ar (Androgen receptor) regulates transcription of [this gene product] [HTRIdb; PMID 20610535]
8. Creb1 (Cyclic AMP-responsive element-binding protein 1) induces transcription of [this gene product] [ExTRI, HOCOMOCO, JASPAR, KEGG, NTNU.Curated, DoRothEA confidence C; PMID 24106266]
9. Phosphorylation at Thr182 by Stk11 [BEL-Large-Corpus, KEA, PhosphoNetworks, PhosphoSite, REACH, SIGNOR, Sparser, dbPTM, phosphoELM; PMID 14976552, 18946175, 31233505, 32020874, 33588892, 18348280]
10. Phosphorylation at Thr475 by Prkaca [PhosphoSite]
11. Phosphorylation at Ser577 by Prkaca [PhosphoSite]; Prkca [PhosphoSite]
12. Binding partners, no direction known: Gins4 [HINT, IntAct; PMID 27592030, 32707033, 33961781, 32296183]; Ywhae [IntAct, SPIKE, Wang; PMID 36931259, 17145710]; Ywhaz [HINT, HPRD, IntAct, SPIKE, Wang; PMID 16306228, 32707033, 17145710]

Target: Sik1
Identifier: Q60670
Protein name: Serine/threonine-protein kinase SIK1